Thymidylate biosynthesis in Claveliimonas bilis c-25

Genome GCF_020892095.1 (Clostridia); 3 of 7 orthologous groups present.

- NrdD, Anaerobic ribonucleoside-triphosphate reductase (COG1328; EC 1.1.98.6): EUBC25_RS04250 (WP_230107546.1, 789 aa), EUBC25_RS11495 (WP_230105620.1, 841 aa), EUBC25_RS12680 (WP_230105850.1, 710 aa)
- Dut, dUTP pyrophosphatase (dUTPase) (COG0756; EC 3.6.1.23): EUBC25_RS12690 (WP_230107605.1, 171 aa)
- ThyA, Thymidylate synthase (COG0207; EC 2.1.1.45): EUBC25_RS01515 (WP_230106496.1, 282 aa)
Not found in this genome: Dcd (COG0717), Dut2 (COG4508), ThyX (COG1351), Tmk (COG0125)
